# A6KHS5
Organism: Rattus norvegicus (translated from human by orthology)
Evidence: text mining, prediction, high-throughput screens or automatic expansion of pathway diagrams; not curated as such by hand
Identifier: A6KHS5

Text-mined or predicted regulation:
1. Transcription factors without a cited paper, each regulates transcription of A6KHS5: A0A8I5ZMQ8, Egr1, Mitf, Prdm14, Tfap2c [PAZAR, DoRothEA confidence D]; Hnf4a [JASPAR, PAZAR, DoRothEA confidence C]